Pathway: Selenocompound metabolism - Mycoplasma sp. (ex Biomphalaria glabrata)
KEGG pathway myg00450
Organism: Mycoplasma sp. (ex Biomphalaria glabrata) (Prokaryotes > Bacteria > Mycoplasmatota > Mycoplasma)
The steps and any description are KEGG's general ones. This genome's genes are matched to them by orthology.
Class: Metabolism > Metabolism of other amino acids

[Reactions]
* L-Selenocysteine => L-Alanine + Hydrogen selenide. L-Selenocysteine + Reduced acceptor <=> Hydrogen selenide + L-Alanine + Acceptor (R03599, EC 4.4.1.16). Catalysed by cysteine desulfurase / selenocysteine lyase: ASO20_00910.
* L-Selenomethionine => Selenomethionyl-tRNA(Met). ATP + L-Selenomethionine + tRNA(Met) <=> AMP + Diphosphate + Selenomethionyl-tRNA(Met) (R04773, EC 6.1.1.10). Catalysed by methionyl-tRNA synthetase: ASO20_01525.
* Selenite => Hydrogen selenide. Hydrogen selenide + 3 NADP+ + 3 H2O <=> Selenite + 3 NADPH + 5 H+ (R03596, EC 1.8.1.9). Catalysed by thioredoxin reductase (NADPH): ASO20_01285.
* Methylselenic acid => Methaneselenol. 2 NADPH + 2 H+ + Methylselenic acid <=> 2 NADP+ + 2 H2O + Methaneselenol (R09372, EC 1.8.1.9). Catalysed by thioredoxin reductase (NADPH): ASO20_01285.
